Protoheme biosynthesis in Siphonobacter aquaeclarae

Class: Porphyrin-containing compound metabolism. Proteins placed by automatic annotation (unreviewed entries).

Sub-pathway: protoheme from protoporphyrin-IX
Step 1 of 1: protoporphyrin ferrochelatase (EC 4.98.1.1); coproporphyrin ferrochelatase (EC 4.99.1.9). Genes: hemH (SAMN04488090_1259, A0A1G9L4G0)
  heme b + 2 H(+) = protoporphyrin IX + Fe(2+) [RHEA:22584]
  Fe-coproporphyrin III + 2 H(+) = coproporphyrin III + Fe(2+) [RHEA:49572]
